EMBL GEMs Waddlia chondrophila WSU 86 1044: Transport, Outer Membrane
Organism: Waddlia chondrophila WSU 86 1044
9 reactions and 2 genes.
The model file names no subsystems; reactions are grouped by the subsystem or pathway that their identifiers have in BiGG, VMH, KEGG or MetaCyc, so a group may be only a fragment of its pathway.

1. 4-Hydroxybenzoate transport (extracellular)
   4-Hydroxybenzoate [extracellular space] <-> 4-Hydroxybenzoate [periplasm]

2. Fatty acid (dodecanoate) transport via facilitated irreversible diffusion (extracellular to periplasm)
   Dodecanoate (n-C12:0) [extracellular space] -> Dodecanoate (n-C12:0) [periplasm]
   Genes: WP_013181821.1 or WP_079891160.1

3. Hexadecanoate transport via facilitated irreversible diffusion (extracellular to periplasm)
   Hexadecanoate (n-C16:0) [extracellular space] -> Hexadecanoate (n-C16:0) [periplasm]
   Genes: WP_013181821.1 or WP_079891160.1

4. Hexadecenoate transport via facilitated irreversible diffusion (extracellular to periplasm)
   Hexadecenoate (n-C16:1) [extracellular space] -> Hexadecenoate (n-C16:1) [periplasm]
   Genes: WP_013181821.1 or WP_079891160.1

5. KDO(2)-lipid IV A transport via vector (periplasm to extracellular)
   KDO(2)-lipid IV(A) [periplasm] -> KDO(2)-lipid IV(A) [extracellular space]

6. Octadecanoate transport via facilitated irreversible diffusion (extracellular to periplasm)
   Octadecanoate (n-C18:0) [extracellular space] -> Octadecanoate (n-C18:0) [periplasm]
   Genes: WP_013181821.1 or WP_079891160.1

7. Octadecenoate (n-C18:1) transport via facilitated irreversible diffusion (extracellular to periplasm)
   Octadecenoate (n-C18:1) [extracellular space] -> Octadecenoate (n-C18:1) [periplasm]
   Genes: WP_013181821.1 or WP_079891160.1

8. Tetradecanoate transport via facilitated irreversible diffusion (extracellular to periplasm)
   Tetradecanoate (n-C14:0) [extracellular space] -> Tetradecanoate (n-C14:0) [periplasm]
   Genes: WP_013181821.1 or WP_079891160.1

9. Tetradecenoate transport via facilitated irreversible diffusion (extracellular to periplasm)
   Tetradecenoate (n-C14:1) [extracellular space] -> Tetradecenoate (n-C14:1) [periplasm]
   Genes: WP_013181821.1 or WP_079891160.1